MapMan bin: Cytoskeleton organisation > microtubular network > Kinesin microtubule-based motor protein activities > motor protein (Kinesin-13)
Species: Triticum aestivum
Database: MapMan bin assignment (PLAZA 5.0)
Identifier: 20.1.3.11
Parent bin: Cytoskeleton organisation > microtubular network > Kinesin microtubule-based motor protein activities

Genes assigned to this bin (9):
- LOC123061178 (kinesin-like protein KIN-13A)
- LOC123061536 (kinesin-like protein KIN-13B)
- LOC123069787 (kinesin-like protein KIN-13A)
- LOC123070174 (kinesin-like protein KIN-13B)
- LOC123078257 (kinesin-like protein KIN-13A)
- LOC123078608 (kinesin-like protein KIN-13B)
- LOC123113162 (kinesin-like protein KIN-13A)
- LOC123180553 (kinesin-like protein KIN-13A)
- LOC123191561 (kinesin-like protein KIN-13A)
